# RNA biosynthesis > DNA-dependent RNA polymerase (Pol) complexes > Pol I-V shared regulatory components > subunit 4

Organism: Zoysia japonica ssp. nagirizaki
Source: MapMan bin assignment (PLAZA 5.0)

Genes assigned to this bin (2):
- Zjn_sc00155.1.g00670.1.sm.mk
- Zjn_sc00152.1.g00440.1.sm.mkhc

Identifier: 15.1.6.2
Parent bin: RNA biosynthesis > DNA-dependent RNA polymerase (Pol) complexes > Pol I-V shared regulatory components
